# Protein modification > phosphorylation > bifunctional protein kinase and mRNA endoribonuclease (IRE)

Organism: Zea mays
Source: MapMan bin assignment (PLAZA 5.0)

Genes assigned to this bin (2):
- LOC103633114 (serine/threonine-protein kinase/endoribonuclease IRE1)
- LOC103647662 (serine/threonine-protein kinase/endoribonuclease IRE1)

Identifier: 18.4.12
Parent bin: Protein modification > phosphorylation
